Metabolic network seed_Seed243230_1 of Deinococcus radiodurans (strain ATCC 13939 / DSM 20539 / JCM 16871 / CCUG 27074 / LMG 4051 / NBRC 15346 / NCIMB 9279 / VKM B-1422 / R1): one group of reactions.

- (S)-2-Aceto-2-hydroxybutanoate pyruvate-lyase (carboxylating) (rxn03194): 2-oxobutanoate + 2-(1-hydroxyethyl)thiamine diphosphate <=> thiamine diphosphate + (S)-2-ethyl-2-hydroxy-3-oxobutanoate [cytoplasm]. Genes: peg.1698 and peg.1699
- Sedoheptulose-7-phosphate:D-glyceraldehyde-3-phosphate glycolaldehyde transferase (rxn01200): alpha-D-ribofuranose 5-phosphate + D-xylulose 5-phosphate <=> D-glyceraldehyde 3-phosphate + 2 H(+) + D-sedoheptulose 7-phosphate [cytoplasm]. Genes: peg.2436
- 2-Acetolactate pyruvate-lyase (carboxylating) (rxn02185): (2S)-2-acetolactate + thiamine diphosphate <=> 2-(1-hydroxyethyl)thiamine diphosphate + pyruvate [cytoplasm]. Genes: peg.1698 and peg.1699
- D-Fructose 6-phosphate:D-glyceraldehyde-3-phosphate glycolaldehyde transferase (rxn00785): beta-D-fructose 6-phosphate + D-glyceraldehyde 3-phosphate <=> D-xylulose 5-phosphate + D-erythrose 4-phosphate [cytoplasm]. Genes: peg.2436
- sedoheptulose-7-phosphate:D-glyceraldehyde-3-phosphate glyceronetransferase (rxn01333): beta-D-fructose 6-phosphate + D-erythrose 4-phosphate <=> D-glyceraldehyde 3-phosphate + D-sedoheptulose 7-phosphate [cytoplasm]. Genes: peg.1519
- 1-Deoxy-D-xylulose-5-phosphate pyruvate-lyase (carboxylating) (rxn03909): D-glyceraldehyde 3-phosphate + H(+) + pyruvate => CO2 + 1-deoxy-D-xylulose 5-phosphate [cytoplasm]. Genes: peg.1657

Group: Transferases: transferring aldehyde or ketonic groups (EC 2.2)
